L-cysteine biosynthesis in Winogradskyella endarachnes

Class: Amino-acid biosynthesis. Proteins placed by automatic annotation (unreviewed entries).

Sub-pathway: L-cysteine from L-serine
Step 2 of 2: cysteine synthase (EC 2.5.1.47). Genes: cysM (GN138_05205, A0A6L6U6I5)
  O-acetyl-L-serine + hydrogen sulfide = L-cysteine + acetate [RHEA:14829]
